Lipopolysaccharide biosynthesis - Neisseria elongata
KEGG pathway nel00540
Organism: Neisseria elongata (Prokaryotes > Bacteria > Betaproteobacteria > Neisseria)
The steps and any description are KEGG's general ones. This genome's genes are matched to them by orthology.
Class: Metabolism > Glycan biosynthesis and metabolism

## KDO2-lipid A biosynthesis, Raetz pathway, LpxL-LpxM type (module M00060, partly present)
1. UDP-N-acetyl-alpha-D-glucosamine => UDP-3-O-(3-hydroxytetradecanoyl)-N-acetylglucosamine. (3R)-3-Hydroxytetradecanoyl-[acyl-carrier protein] + UDP-N-acetyl-alpha-D-glucosamine <=> Acyl-carrier protein + UDP-3-O-(3-hydroxytetradecanoyl)-N-acetylglucosamine (R04567, EC 2.3.1.129). Catalysed by UDP-N-acetylglucosamine acyltransferase: NELON_09610.
2. UDP-3-O-(3-hydroxytetradecanoyl)-N-acetylglucosamine => UDP-3-O-(3-hydroxytetradecanoyl)-D-glucosamine. UDP-3-O-(3-hydroxytetradecanoyl)-N-acetylglucosamine + H2O <=> UDP-3-O-(3-hydroxytetradecanoyl)-D-glucosamine + Acetate (R04587, EC 3.5.1.108). Catalysed by UDP-3-O-[3-hydroxymyristoyl] N-acetylglucosamine deacetylase: NELON_00890.
3. UDP-3-O-(3-hydroxytetradecanoyl)-D-glucosamine => UDP-2,3-bis(3-hydroxytetradecanoyl)glucosamine. UDP-3-O-(3-hydroxytetradecanoyl)-D-glucosamine + (3R)-3-Hydroxytetradecanoyl-[acyl-carrier protein] <=> UDP-2,3-bis(3-hydroxytetradecanoyl)glucosamine + Acyl-carrier protein (R04550, EC 2.3.1.191). Catalysed by UDP-3-O-[3-hydroxymyristoyl] glucosamine N-acyltransferase: NELON_09620.
4. UDP-2,3-bis(3-hydroxytetradecanoyl)glucosamine => Lipid X. UDP-2,3-bis(3-hydroxytetradecanoyl)glucosamine + H2O <=> UMP + Lipid X (R04549, EC 3.6.1.54). Catalysed by UDP-2,3-diacylglucosamine hydrolase: NELON_02425.
5. UDP-2,3-bis(3-hydroxytetradecanoyl)glucosamine + Lipid X => Lipid A disaccharide. UDP-2,3-bis(3-hydroxytetradecanoyl)glucosamine + Lipid X <=> UDP + Lipid A disaccharide (R04606, EC 2.4.1.182). Catalysed by lipid-A-disaccharide synthase: NELON_01565.
6. Lipid A disaccharide => 2,3,2'3'-Tetrakis(3-hydroxytetradecanoyl)-D-glucosaminyl-1,6-beta-D-glucosamine 1,4'-bisphosphate. ATP + Lipid A disaccharide <=> ADP + 2,3,2'3'-Tetrakis(3-hydroxytetradecanoyl)-D-glucosaminyl-1,6-beta-D-glucosamine 1,4'-bisphosphate (R04657, EC 2.7.1.130). Catalysed by tetraacyldisaccharide 4'-kinase: NELON_08115.
7. 2,3,2'3'-Tetrakis(3-hydroxytetradecanoyl)-D-glucosaminyl-1,6-beta-D-glucosamine 1,4'-bisphosphate => 3-Deoxy-D-manno-octulosonyl-lipid IV(A). Reaction R04658. No gene is listed for this step.
8. 3-Deoxy-D-manno-octulosonyl-lipid IV(A) => KDO2-lipid IVA. Reaction R05074. No gene is listed for this step.
9. KDO2-lipid IVA => Lauroyl-KDO2-lipid IV(A). Dodecanoyl-[acyl-carrier protein] + KDO2-lipid IVA <=> Lauroyl-KDO2-lipid IV(A) + Acyl-carrier protein (R05146, EC 2.3.1.241). Catalysed by Kdo2-lipid IVA lauroyltransferase/acyltransferase: NELON_00750, NELON_05385.
10. Lauroyl-KDO2-lipid IV(A) => KDO2-lipid A. Reaction R05075. No gene is listed for this step.

## Further reactions
  KDO2-lipid A => PEtN-KDO2-lipid A. Phosphatidylethanolamine + KDO2-lipid A <=> 1,2-Diacyl-sn-glycerol + PEtN-KDO2-lipid A (R11204, EC 2.7.8.42). Catalysed by KDO II ethanolaminephosphotransferase: NELON_00405.
  D-Arabinose 5-phosphate => 3-Deoxy-D-manno-octulosonate 8-phosphate. 3-Deoxy-D-manno-octulosonate 8-phosphate + Orthophosphate <=> Phosphoenolpyruvate + D-Arabinose 5-phosphate + H2O (R03254, EC 2.5.1.55). Catalysed by 2-dehydro-3-deoxyphosphooctonate aldolase (KDO 8-P synthase): NELON_10725.
  3-Deoxy-D-manno-octulosonate 8-phosphate => 3-Deoxy-D-manno-octulosonate. 3-Deoxy-D-manno-octulosonate 8-phosphate + H2O <=> 3-Deoxy-D-manno-octulosonate + Orthophosphate (R03350, EC 3.1.3.45). Catalysed by 3-deoxy-D-manno-octulosonate 8-phosphate phosphatase (KDO 8-P phosphatase): NELON_02035.
  3-Deoxy-D-manno-octulosonate => CMP-3-deoxy-D-manno-octulosonate. CTP + 3-Deoxy-D-manno-octulosonate <=> Diphosphate + CMP-3-deoxy-D-manno-octulosonate (R03351, EC 2.7.7.38). Catalysed by 3-deoxy-manno-octulosonate cytidylyltransferase (CMP-KDO synthetase): NELON_08130.
  Sedoheptulose 7-phosphate <=> D-glycero-beta-D-manno-Heptose 7-phosphate (R05645, EC 5.3.1.28). Catalysed by D-sedoheptulose 7-phosphate isomerase: NELON_08630.
  D-glycero-beta-D-manno-Heptose 1,7-bisphosphate => D-glycero-beta-D-manno-Heptose 1-phosphate. D-glycero-beta-D-manno-Heptose 1,7-bisphosphate + H2O <=> D-glycero-beta-D-manno-Heptose 1-phosphate + Orthophosphate (R05647, EC 3.1.3.82). Catalysed by D-glycero-D-manno-heptose 1,7-bisphosphate phosphatase: NELON_02325.
  D-glycero-beta-D-manno-Heptose 1-phosphate => ADP-D-glycero-beta-D-manno-heptose. ATP + D-glycero-beta-D-manno-Heptose 1-phosphate <=> Diphosphate + ADP-D-glycero-beta-D-manno-heptose (R05644, EC 2.7.7.70). Catalysed by D-glycero-beta-D-manno-heptose 1-phosphate adenylyltransferase: NELON_10900.
  ADP-D-glycero-beta-D-manno-heptose <=> ADP-L-glycero-beta-D-manno-heptose (R05176, EC 5.1.3.20). Catalysed by ADP-L-glycero-D-manno-heptose 6-epimerase: NELON_08220.
  Sedoheptulose 7-phosphate <=> D-glycero-alpha-D-manno-Heptose 7-phosphate (R09769, EC 5.3.1.28). Catalysed by D-sedoheptulose 7-phosphate isomerase: NELON_08630.
  D-glycero-alpha-D-manno-Heptose 1,7-bisphosphate => D-glycero-alpha-D-manno-Heptose 1-phosphate. D-glycero-alpha-D-manno-Heptose 1,7-bisphosphate + H2O <=> D-glycero-alpha-D-manno-Heptose 1-phosphate + Orthophosphate (R09771, EC 3.1.3.83). Catalysed by D-glycero-D-manno-heptose 1,7-bisphosphate phosphatase: NELON_02325.
  Octadecanoyl-[acyl-carrier protein] + H. pylori KDO2-lipid IVA <=> Stearoyl-KDO2-lipid IVA + Acyl-carrier protein (R12193, EC 2.3.1.-). Catalysed by Kdo2-lipid IVA lauroyltransferase/acyltransferase: NELON_00750, NELON_05385.
  D-Arabinose 5-phosphate <=> D-Ribulose 5-phosphate (R01530, EC 5.3.1.13). Catalysed by arabinose-5-phosphate isomerase: NELON_11395.

## Other genes on the map
  NELON_00915: RfaC [K02841; EC 2.4.99.23]
  NELON_06560: ADP-heptose--LPS heptosyltransferase [K02843; EC 2.4.99.24]
  NELON_10635: hypothetical protein [K02849; EC 2.4.99.25]
